# Monobactam biosynthesis - Corynebacterium pyruviciproducens
KEGG pathway cpyr00261
Organism: Corynebacterium pyruviciproducens (Prokaryotes > Bacteria > Actinomycetota > Corynebacterium)
The steps and any description are KEGG's general ones. This genome's genes are matched to them by orthology.
Class: Metabolism > Biosynthesis of other secondary metabolites

## Reactions
- L-Aspartate => 4-Phospho-L-aspartate. ATP + L-Aspartate <=> ADP + 4-Phospho-L-aspartate (R00480, EC 2.7.2.4). Catalysed by aspartate kinase: CYJ47_11365.
- Pyruvate + L-Aspartate 4-semialdehyde => (2S,4S)-4-Hydroxy-2,3,4,5-tetrahydrodipicolinate. L-Aspartate 4-semialdehyde + Pyruvate <=> (2S,4S)-4-Hydroxy-2,3,4,5-tetrahydrodipicolinate + H2O (R10147, EC 4.3.3.7). Catalysed by 4-hydroxy-tetrahydrodipicolinate synthase: CYJ47_02805, dapA (CYJ47_04895).
- (2S,4S)-4-Hydroxy-2,3,4,5-tetrahydrodipicolinate => 2,3,4,5-Tetrahydrodipicolinate. 2,3,4,5-Tetrahydrodipicolinate + NAD+ + H2O <=> (2S,4S)-4-Hydroxy-2,3,4,5-tetrahydrodipicolinate + NADH + H+ (R04198, EC 1.17.1.8). Catalysed by 4-hydroxy-tetrahydrodipicolinate reductase: dapB (CYJ47_04885).
- (2S,4S)-4-Hydroxy-2,3,4,5-tetrahydrodipicolinate => 2,3,4,5-Tetrahydrodipicolinate. 2,3,4,5-Tetrahydrodipicolinate + NADP+ + H2O <=> (2S,4S)-4-Hydroxy-2,3,4,5-tetrahydrodipicolinate + NADPH + H+ (R04199, EC 1.17.1.8). Catalysed by 4-hydroxy-tetrahydrodipicolinate reductase: dapB.

## Other genes on the map
- CYJ47_11340: aspartate-semialdehyde dehydrogenase [K00133; EC 1.2.1.11]
